Organism: Malassezia sympodialis ATCC 42132. Proteins placed by automatic annotation (unreviewed entries).

Member: tetrahydrofolate synthase (EC 6.3.2.17). Genes: MSYG_1498 (M5E531)
  (6S)-5,6,7,8-tetrahydrofolyl-(gamma-L-Glu)(n) + L-glutamate + ATP = (6S)-5,6,7,8-tetrahydrofolyl-(gamma-L-Glu)(n+1) + ADP + phosphate + H(+) [RHEA:10580]
Other members. Genes: MSYG_2780 (M5END9)

Pathway: tetrahydrofolylpolyglutamate biosynthesis (cofactor biosynthesis) in Malassezia sympodialis ATCC 42132.
